A KEGG organism pathway
Organism: Massilia varians (Prokaryotes > Bacteria > Betaproteobacteria > Massilia)
The steps and any description are KEGG's general ones. This genome's genes are matched to them by orthology.

Reactions:
* L-Glutamate => L-Glutamyl 5-phosphate. ATP + L-Glutamate <=> ADP + L-Glutamyl 5-phosphate (R00239, EC 2.7.2.11). Catalysed by glutamate 5-kinase: proB (MasN3_13560).
* L-Glutamyl 5-phosphate => L-Glutamate 5-semialdehyde. L-Glutamate 5-semialdehyde + Orthophosphate + NADP+ <=> L-Glutamyl 5-phosphate + NADPH + H+ (R03313, EC 1.2.1.41). Catalysed by glutamate-5-semialdehyde dehydrogenase: proA (MasN3_48290).

The pathway described above: Carbapenem biosynthesis - Massilia varians
KEGG pathway mvar00332
Class: Metabolism > Biosynthesis of other secondary metabolites
